Fatty acids biosynthesis in Nonomuraea ATCC 55076

Genome GCF_002057455.1 (Actinomycetota); 15 of 15 orthologous groups present.

- AccA, Acetyl-CoA carboxylase alpha subunit (COG0825; EC 6.4.1.2): BKM31_RS01660 (WP_080036444.1, 494 aa), BKM31_RS23090 (WP_080046895.1, 551 aa), BKM31_RS46190 (WP_080044132.1, 570 aa), BKM31_RS56580 (WP_222107571.1, 504 aa)
- AccB, Biotin carboxyl carrier protein (COG0511): BKM31_RS23085 (WP_080040117.1, 202 aa), BKM31_RS46185 (WP_080044131.1, 144 aa)
- AccC, Biotin carboxylase (COG0439; EC 6.3.4.14): BKM31_RS40015 (WP_230465602.1, 439 aa), BKM31_RS52580 (WP_080045293.1, 379 aa)
- AccD, Acetyl-CoA carboxylase beta subunit (COG0777; EC 6.4.1.2): BKM31_RS01660 (WP_080036444.1, 494 aa), BKM31_RS23090 (WP_080046895.1, 551 aa), BKM31_RS46190 (WP_080044132.1, 570 aa), BKM31_RS56580 (WP_222107571.1, 504 aa)
- FabD, Malonyl CoA-acyl carrier protein transacylase (COG0331; EC 2.3.1.39): BKM31_RS58815 (WP_080046332.1, 298 aa)
- FabH, 3-oxoacyl-[acyl-carrier-protein] synthase III (COG0332; EC 2.3.1.41;EC 2.3.1.180): BKM31_RS11610 (WP_080038166.1, 352 aa), BKM31_RS11615 (WP_080038167.1, 351 aa), BKM31_RS20085 (WP_080039597.1, 356 aa), BKM31_RS21860 (WP_080039900.1, 336 aa), BKM31_RS21935 (WP_080039915.1, 347 aa), BKM31_RS21945 (WP_230466284.1, 350 aa), BKM31_RS46295 (WP_080044150.1, 339 aa), BKM31_RS58810 (WP_080046331.1, 318 aa)
- FabG, 3-oxoacyl-[acyl-carrier-protein] reductase (COG1028; EC 1.1.1.100): BKM31_RS02920 (WP_080036658.1, 236 aa), BKM31_RS03375 (WP_080036730.1, 194 aa), BKM31_RS04305 (WP_080036880.1, 248 aa), BKM31_RS04455 (WP_080036902.1, 248 aa), BKM31_RS05145 (WP_080037027.1, 680 aa), BKM31_RS06170 (WP_080037200.1, 231 aa), BKM31_RS06885 (WP_080037350.1, 244 aa), BKM31_RS07815 (WP_080037517.1, 246 aa), BKM31_RS08125 (WP_080037563.1, 247 aa), BKM31_RS10160 (WP_080037915.1, 251 aa), BKM31_RS10165 (WP_080037916.1, 251 aa), BKM31_RS10195 (WP_080037921.1, 180 aa), BKM31_RS10215 (WP_080037925.1, 271 aa), BKM31_RS10755 (WP_080038015.1, 259 aa), BKM31_RS10775 (WP_080038018.1, 266 aa), BKM31_RS12700 (WP_080038343.1, 250 aa), BKM31_RS13325 (WP_222108155.1, 249 aa), BKM31_RS13395 (WP_222108154.1, 300 aa), BKM31_RS13860 (WP_080038542.1, 249 aa), BKM31_RS14370 (WP_186403938.1, 270 aa), BKM31_RS14605 (WP_080038663.1, 245 aa), BKM31_RS15280 (WP_080038768.1, 226 aa), BKM31_RS15455 (WP_080038803.1, 259 aa), BKM31_RS15635 (WP_080038856.1, 249 aa), BKM31_RS15755 (WP_080046753.1, 327 aa), BKM31_RS16400 (WP_080038987.1, 253 aa), BKM31_RS17845 (WP_080039232.1, 279 aa), BKM31_RS19915 (WP_080039566.1, 259 aa), BKM31_RS20220 (WP_080039621.1, 237 aa), BKM31_RS20560 (WP_080039682.1, 244 aa), BKM31_RS20675 (WP_080039701.1, 174 aa), BKM31_RS20990 (WP_080039754.1, 256 aa), BKM31_RS21190 (WP_080039791.1, 244 aa), BKM31_RS21270 (WP_222108117.1, 236 aa), BKM31_RS22070 (WP_080039940.1, 259 aa), BKM31_RS22475 (WP_080046885.1, 241 aa), BKM31_RS22970 (WP_155127870.1, 245 aa), BKM31_RS23015 (WP_080040103.1, 265 aa), BKM31_RS23055 (WP_222107409.1, 227 aa), BKM31_RS23105 (WP_080040120.1, 251 aa), BKM31_RS23445 (WP_222107422.1, 220 aa), BKM31_RS24185 (WP_155127954.1, 296 aa), BKM31_RS24780 (WP_080040408.1, 262 aa), BKM31_RS25255 (WP_080040488.1, 253 aa), BKM31_RS26870 (WP_080040807.1, 266 aa), BKM31_RS27795 (WP_268966999.1, 259 aa), BKM31_RS29895 (WP_186404785.1, 267 aa), BKM31_RS30420 (WP_080041397.1, 235 aa), BKM31_RS30445 (WP_080041402.1, 239 aa), BKM31_RS30830 (WP_080041465.1, 303 aa), BKM31_RS30900 (WP_080041476.1, 303 aa), BKM31_RS31470 (WP_080041579.1, 302 aa), BKM31_RS33865 (WP_080042004.1, 252 aa), BKM31_RS34580 (WP_080042125.1, 257 aa), BKM31_RS34600 (WP_080047156.1, 248 aa), BKM31_RS34625 (WP_080042133.1, 238 aa), BKM31_RS34850 (WP_080042173.1, 253 aa), BKM31_RS34925 (WP_080042186.1, 237 aa), BKM31_RS34970 (WP_080042195.1, 249 aa), BKM31_RS36290 (WP_186404890.1, 254 aa), BKM31_RS36660 (WP_080042485.1, 252 aa), BKM31_RS37320 (WP_080042596.1, 246 aa), BKM31_RS37540 (WP_080042630.1, 274 aa), BKM31_RS37760 (WP_080042668.1, 283 aa), BKM31_RS38035 (WP_080042708.1, 254 aa), BKM31_RS39690 (WP_080042983.1, 239 aa), BKM31_RS39840 (WP_080043011.1, 256 aa), BKM31_RS40420 (WP_080043128.1, 255 aa), BKM31_RS41300 (WP_080043294.1, 257 aa), BKM31_RS41375 (WP_080043306.1, 304 aa), BKM31_RS42305 (WP_080043459.1, 271 aa), BKM31_RS42380 (WP_080043474.1, 235 aa), BKM31_RS43535 (WP_080043673.1, 265 aa), BKM31_RS44430 (WP_080043825.1, 247 aa), BKM31_RS46160 (WP_080044128.1, 246 aa), BKM31_RS46290 (WP_080044149.1, 2492 aa), BKM31_RS47305 (WP_080044318.1, 256 aa), BKM31_RS48035 (WP_080044448.1, 253 aa), BKM31_RS48550 (WP_080047428.1, 254 aa), BKM31_RS48660 (WP_080044560.1, 256 aa), BKM31_RS48665 (WP_080044561.1, 243 aa), BKM31_RS48980 (WP_080044629.1, 247 aa), BKM31_RS49645 (WP_080044787.1, 1873 aa), BKM31_RS49700 (WP_080044797.1, 241 aa), BKM31_RS50540 (WP_080044945.1, 237 aa), BKM31_RS50605 (WP_080044957.1, 249 aa), BKM31_RS51015 (WP_080045030.1, 249 aa), BKM31_RS51695 (WP_080045145.1, 250 aa), BKM31_RS51760 (WP_155129076.1, 237 aa), BKM31_RS52035 (WP_080045204.1, 260 aa), BKM31_RS52115 (WP_080045219.1, 260 aa), BKM31_RS53120 (WP_080045380.1, 290 aa), BKM31_RS53240 (WP_230465813.1, 244 aa), BKM31_RS56115 (WP_080045879.1, 246 aa), BKM31_RS57230 (WP_230465878.1, 284 aa), BKM31_RS57310 (WP_080046086.1, 299 aa), BKM31_RS57510 (WP_080046117.1, 243 aa), BKM31_RS57790 (WP_080046164.1, 258 aa), BKM31_RS58250 (WP_080047627.1, 252 aa), BKM31_RS58290 (WP_080047629.1, 265 aa), BKM31_RS60480 (WP_155128550.1, 527 aa), BKM31_RS62135 (WP_230466467.1, 186 aa)
- FabA, 3-hydroxymyristoyl/3-hydroxydecanoyl-[acyl carrier protein] dehydratase (COG0764; EC 4.2.1.59): BKM31_RS46165 (WP_222107673.1, 185 aa), BKM31_RS46170 (WP_080044129.1, 105 aa)
- FabI, Enoyl-[acyl-carrier-protein] reductase (COG0623; EC 1.3.1.9): BKM31_RS06175 (WP_080037201.1, 254 aa), BKM31_RS46200 (WP_080044134.1, 274 aa), BKM31_RS50305 (WP_080044904.1, 261 aa)
- FabB, 3-oxoacyl-[acyl-carrier-protein] synthase (COG0304; EC 2.3.1.41): BKM31_RS00965 (WP_230465931.1, 408 aa), BKM31_RS21890 (WP_080039906.1, 417 aa), BKM31_RS23070 (WP_080040114.1, 418 aa), BKM31_RS23110 (WP_080040121.1, 405 aa), BKM31_RS46195 (WP_080044133.1, 369 aa), BKM31_RS46205 (WP_080044135.1, 413 aa), BKM31_RS46210 (WP_080044136.1, 380 aa), BKM31_RS46225 (WP_080044139.1, 318 aa), BKM31_RS46230 (WP_080044140.1, 381 aa), BKM31_RS46235 (WP_080044141.1, 411 aa), BKM31_RS58800 (WP_080046329.1, 410 aa), BKM31_RS62710 (WP_230466503.1, 2367 aa)
- PaaJ, Acetyl-CoA acetyltransferase (COG0183; EC 2.3.1.9): BKM31_RS01050 (WP_222107546.1, 387 aa), BKM31_RS07765 (WP_080037509.1, 396 aa), BKM31_RS15425 (WP_080038794.1, 377 aa), BKM31_RS30940 (WP_080041482.1, 382 aa), BKM31_RS34565 (WP_230465515.1, 387 aa), BKM31_RS34665 (WP_080042141.1, 387 aa), BKM31_RS34795 (WP_080042164.1, 356 aa), BKM31_RS36630 (WP_080042480.1, 393 aa), BKM31_RS38485 (WP_080042785.1, 382 aa), BKM31_RS38490 (WP_080042786.1, 340 aa), BKM31_RS41185 (WP_080043271.1, 381 aa), BKM31_RS49245 (WP_080044699.1, 394 aa), BKM31_RS51425 (WP_080045103.1, 405 aa), BKM31_RS53290 (WP_080045407.1, 371 aa), BKM31_RS53345 (WP_080045416.1, 386 aa), BKM31_RS57280 (WP_080046081.1, 375 aa)
- FadB, 3-hydroxyacyl-CoA dehydrogenase (COG1250; EC 1.1.1.35): BKM31_RS01045 (WP_080036343.1, 692 aa), BKM31_RS07755 (WP_080037507.1, 282 aa)
- CaiD, Enoyl-CoA hydratase/carnithine racemase (COG1024; EC 4.2.1.17;EC 4.2.1.149): BKM31_RS01045 (WP_080036343.1, 692 aa), BKM31_RS02115 (WP_080036523.1, 290 aa), BKM31_RS02460 (WP_080036582.1, 255 aa), BKM31_RS02950 (WP_080036664.1, 251 aa), BKM31_RS05830 (WP_080037137.1, 271 aa), BKM31_RS07760 (WP_080037508.1, 252 aa), BKM31_RS07935 (WP_080046576.1, 248 aa), BKM31_RS13365 (WP_230466143.1, 259 aa), BKM31_RS15815 (WP_080038885.1, 567 aa), BKM31_RS24090 (WP_080040286.1, 260 aa), BKM31_RS25355 (WP_080040508.1, 529 aa), BKM31_RS32660 (WP_080041801.1, 259 aa), BKM31_RS34630 (WP_080042134.1, 242 aa), BKM31_RS37895 (WP_080042686.1, 256 aa), BKM31_RS38505 (WP_080042789.1, 269 aa), BKM31_RS41295 (WP_080043293.1, 254 aa), BKM31_RS52645 (WP_080047511.1, 259 aa), BKM31_RS53555 (WP_080045453.1, 257 aa), BKM31_RS54595 (WP_230465833.1, 220 aa), BKM31_RS54600 (WP_230465834.1, 429 aa), BKM31_RS54605 (WP_080045625.1, 271 aa)
- CaiA, Acyl-CoA dehydrogenase (COG1960; EC 1.3.99.-): BKM31_RS00335 (WP_080036224.1, 388 aa), BKM31_RS00340 (WP_080036225.1, 340 aa), BKM31_RS02320 (WP_080036555.1, 378 aa), BKM31_RS02940 (WP_080036662.1, 554 aa), BKM31_RS10940 (WP_080038049.1, 378 aa), BKM31_RS10945 (WP_080038050.1, 315 aa), BKM31_RS12195 (WP_080038264.1, 388 aa), BKM31_RS13335 (WP_080038455.1, 383 aa), BKM31_RS13340 (WP_080038456.1, 341 aa), BKM31_RS19040 (WP_080039420.1, 547 aa), BKM31_RS24235 (WP_080040312.1, 396 aa), BKM31_RS25395 (WP_222107351.1, 402 aa), BKM31_RS25975 (WP_080040615.1, 402 aa), BKM31_RS26345 (WP_080040670.1, 387 aa), BKM31_RS30780 (WP_080041455.1, 391 aa), BKM31_RS31625 (WP_080041612.1, 387 aa), BKM31_RS32435 (WP_080047112.1, 379 aa), BKM31_RS34460 (WP_155128408.1, 316 aa), BKM31_RS34575 (WP_080042124.1, 375 aa), BKM31_RS34990 (WP_080042199.1, 314 aa), BKM31_RS34995 (WP_080042200.1, 364 aa), BKM31_RS37660 (WP_080042651.1, 407 aa), BKM31_RS38555 (WP_080042797.1, 725 aa), BKM31_RS39360 (WP_155128559.1, 387 aa), BKM31_RS41140 (WP_080043266.1, 623 aa), BKM31_RS41215 (WP_080043277.1, 381 aa), BKM31_RS46075 (WP_080047379.1, 594 aa), BKM31_RS46145 (WP_080044125.1, 556 aa), BKM31_RS47135 (WP_080044292.1, 388 aa), BKM31_RS48825 (WP_080044597.1, 384 aa), BKM31_RS49095 (WP_080044661.1, 601 aa), BKM31_RS53325 (WP_080045414.1, 372 aa), BKM31_RS53330 (WP_080045415.1, 384 aa), BKM31_RS54870 (WP_080045671.1, 400 aa), BKM31_RS54875 (WP_155129218.1, 387 aa), BKM31_RS54880 (WP_080045672.1, 350 aa), BKM31_RS57295 (WP_080046083.1, 384 aa)
- AcpP, Acyl carrier protein (COG0236): BKM31_RS10930 (WP_080038047.1, 1097 aa), BKM31_RS10990 (WP_080038059.1, 3638 aa), BKM31_RS19740 (WP_080039534.1, 76 aa), BKM31_RS19855 (WP_230466253.1, 1283 aa), BKM31_RS19865 (WP_080039557.1, 648 aa), BKM31_RS20070 (WP_230466255.1, 1740 aa), BKM31_RS21895 (WP_168016230.1, 83 aa), BKM31_RS21930 (WP_196224006.1, 1253 aa), BKM31_RS22945 (WP_080040090.1, 86 aa), BKM31_RS23260 (WP_080040147.1, 82 aa), BKM31_RS25960 (WP_080040612.1, 505 aa), BKM31_RS27020 (WP_080040832.1, 704 aa), BKM31_RS40415 (WP_080047271.1, 82 aa), BKM31_RS46140 (WP_080044124.1, 79 aa), BKM31_RS46175 (WP_080044130.1, 88 aa), BKM31_RS46240 (WP_080044142.1, 89 aa), BKM31_RS46290 (WP_080044149.1, 2492 aa), BKM31_RS49645 (WP_080044787.1, 1873 aa), BKM31_RS58805 (WP_080046330.1, 79 aa), BKM31_RS62235 (WP_230466109.1, 1319 aa), BKM31_RS62710 (WP_230466503.1, 2367 aa)
